MapMan bin: Nucleotide metabolism > deoxynucleotides > biosynthesis > ribonucleoside-diphosphate reductase heterodimer > small subunit
Species: Triticum turgidum
Database: MapMan bin assignment (PLAZA 5.0)
Identifier: 6.3.1.1.2
Parent bin: Nucleotide metabolism > deoxynucleotides > biosynthesis > ribonucleoside-diphosphate reductase heterodimer

Genes assigned to this bin (2):
- TRITD7Av1G070410
- TRITD7Bv1G046320
